Organism: Macaca mulatta

Ligands in cell-cell communication lists:
- CD34: listed by ConnectomeDB2025; inferred from the human pair; PMID 29296932
- LOC114672614: listed by ConnectomeDB2025; inferred from the human pair; PMID 20351695, 9129046, 9048906
- PODXL2: listed by ConnectomeDB2025; inferred from the human pair; PMID 18606703
- SELPLG: listed by ConnectomeDB2025; inferred from the human pair; PMID 10713099, 22996336, 9128259
- SERPING1: listed by ConnectomeDB2025; inferred from the human pair; PMID 14568956
- VCAN: listed by ConnectomeDB2025; inferred from the human pair; PMID 10950950
- VWF: listed by ConnectomeDB2025; inferred from the human pair; PMID 16418330

Receptor: SELP